# Protein biosynthesis > organelle machinery > mitochondrial ribosome biogenesis > mitochondrial ribosome-associated proteins > regulatory protein (PNM1)

Organism: Spirodela polyrhiza
Source: MapMan bin assignment (MapMan store resource 545)

Genes assigned to this bin (1):
- spipo8g0017400

Identifier: 17.6.1.4.1
Parent bin: Protein biosynthesis > organelle machinery > mitochondrial ribosome biogenesis > mitochondrial ribosome-associated proteins
